Alpha-ribazole biosynthesis in Meiothermus granaticius NBRC 107808

Class: Nucleoside biosynthesis. Proteins placed by automatic annotation (unreviewed entries).

Sub-pathway: alpha-ribazole from 5,6-dimethylbenzimidazole
Step 1 of 2: nicotinate-nucleotide--dimethylbenzimidazole phosphoribosyltransferase (EC 2.4.2.21). Genes: cobT (Mgrana_02681, A0A399F5Q1)
  5,6-dimethylbenzimidazole + nicotinate beta-D-ribonucleotide = alpha-ribazole 5'-phosphate + nicotinate + H(+) [RHEA:11196]
